One subsystem of EMBL GEMs Eubacterium xylanophilum ATCC 35991, a genome-scale metabolic model of Eubacterium xylanophilum ATCC 35991: 3 reactions and 3 genes.
The model file names no subsystems; reactions are grouped by the subsystem or pathway that their identifiers have in BiGG, VMH, KEGG or MetaCyc, so a group may be only a fragment of its pathway.

1. DCMP deaminase, EC 3.5.4.12
   DCMP + H+ + H2O <-> DUMP + Ammonium  (cytosol)
   Genes: WP_051437807.1

2. Pyrimidine-nucleoside phosphorylase (cytosine), EC 2.4.2.2
   Cytosine + Alpha-D-Ribose 1-phosphate -> Cytidine + Phosphate  (cytosol)
   Genes: WP_026835236.1

3. Uridine kinase (ITP:Uridine), EC 2.7.1.48
   ITP + Uridine -> H+ + IDP + UMP  (cytosol)
   Genes: WP_051437819.1

Subsystem: Pyrimidine metabolism